Protein biosynthesis > ribosome biogenesis > rRNA biosynthesis > post-transcriptional rRNA modification > pseudouridylation > H/ACA small nucleolar ribonucleoprotein (snoRNP) rRNA pseudouridylation complex > pseudouridine synthase component Nap57/CBF5
Arabidopsis thaliana, MapMan bin assignment (PLAZA 5.0)

Identifier: 17.1.1.2.2.1.1
Parent bin: Protein biosynthesis > ribosome biogenesis > rRNA biosynthesis > post-transcriptional rRNA modification > pseudouridylation > H/ACA small nucleolar ribonucleoprotein (snoRNP) rRNA pseudouridylation complex

Genes assigned to this bin (1):
- NAP57 (homologue of NAP57)
